Purine nucleoside salvage in Paraurantiacibacter namhicola

Class: Purine metabolism. Proteins placed by automatic annotation (unreviewed entries).

Member: purine-nucleoside phosphorylase (EC 2.4.2.1). Genes: mtnP (A6F65_02322, A0A1C7DAX6)
  a purine D-ribonucleoside + phosphate = a purine nucleobase + alpha-D-ribose 1-phosphate [RHEA:19805]
